Trehalose biosynthesis in Ananas comosus

Class: Glycan biosynthesis. Proteins placed by automatic annotation (unreviewed entries).

Member: trehalose-phosphatase (EC 3.1.3.12). Genes: LOC109706966 (A0A6P5EJN6), LOC109707738 (A0A6P5EMJ7), LOC109711791 (A0A6P5F3S3), LOC109714724 (A0A6P5FPM1), LOC109717127 (A0A6P5FRS0), LOC109721045 (A0A6P5G6V3), LOC109725472 (A0A6P5GWT1)
  alpha,alpha-trehalose 6-phosphate + H2O = alpha,alpha-trehalose + phosphate [RHEA:23420]
